Threonine biosynthesis in Vescimonas fastidiosa MM35

Genome GCF_018326305.1 (Clostridia); 2 of 3 orthologous groups present.

- ThrB, Homoserine kinase (COG0083; EC 2.7.1.39): KI236_RS06805 (WP_212820452.1, 291 aa)
  L-homoserine + ATP = O-phospho-L-homoserine + ADP + H(+)
- ThrC, Threonine synthase (COG0498; EC 4.2.3.1): KI236_RS04840 (WP_212819778.1, 413 aa), KI236_RS06800 (WP_212820450.1, 488 aa)
  O-phospho-L-homoserine + H2O = L-threonine + phosphate
Not found in this genome: SrkA (COG2334)
